Pathway: Glycerophospholipid metabolism - Macrococcus sp. IME1552
KEGG pathway macr00564
Organism: Macrococcus sp. IME1552 (Prokaryotes > Bacteria > Bacilli > Macrococcus)
Derived from the reference map by orthology, which does not show that the pathway is active here.
Class: Metabolism > Lipid metabolism

Reactions:
* Phosphatidate => CDP-diacylglycerol. CTP + Phosphatidate <=> Diphosphate + CDP-diacylglycerol (R01799, EC 2.7.7.41). Catalysed by phosphatidate cytidylyltransferase: BHM04_04960.
* 1,2-Diacyl-sn-glycerol => Phosphatidate. ATP + 1,2-Diacyl-sn-glycerol <=> ADP + Phosphatidate (R02240, EC 2.7.1.107). Catalysed by diacylglycerol kinase (ATP): BHM04_00520.
* sn-Glycero-3-phosphocholine => sn-Glycerol 3-phosphate + Choline. sn-Glycero-3-phosphocholine + H2O <=> Choline + sn-Glycerol 3-phosphate (R01030, EC 3.1.4.46). Catalysed by glycerophosphoryl diester phosphodiesterase: BHM04_03200, BHM04_01940, BHM04_05735.
* sn-Glycerol 3-phosphate <=> Glycerone phosphate. sn-Glycerol 3-phosphate + NAD+ <=> Glycerone phosphate + NADH + H+ (R00842, EC 1.1.1.94). Catalysed by glycerol-3-phosphate dehydrogenase (NAD(P)+): BHM04_03465.
* 1-Acyl-sn-glycerol 3-phosphate => Phosphatidate. Phosphatidate + CoA <=> 1-Acyl-sn-glycerol 3-phosphate + Acyl-CoA (R02241, EC 2.3.1.51). Catalysed by 1-acyl-sn-glycerol-3-phosphate acyltransferase: BHM04_01875, BHM04_03740.
* sn-Glycerol 1-phosphate => Heptaprenylglyceryl phosphate. sn-Glycerol 1-phosphate + all-trans-Heptaprenyl diphosphate <=> Heptaprenylglyceryl phosphate + Diphosphate (R12699, EC 2.5.1.-). Catalysed by heptaprenylglyceryl phosphate synthase: BHM04_00455.
* Heptaprenylglycerol => Diacetylheptaprenylglycerol. Heptaprenylglycerol + 2 Acetyl-CoA <=> Diacetylheptaprenylglycerol + 2 CoA (R12701, EC 2.3.1.-). Catalysed by heptaprenylglycerol acetyltransferase: BHM04_06970.
* sn-Glycerol 3-phosphate <=> Glycerone phosphate. sn-Glycerol 3-phosphate + NADP+ <=> Glycerone phosphate + NADPH + H+ (R00844, EC 1.1.1.94). Catalysed by glycerol-3-phosphate dehydrogenase (NAD(P)+): BHM04_03465.
* sn-Glycerol 3-phosphate <=> Glycerone phosphate. sn-Glycerol 3-phosphate + FAD <=> Glycerone phosphate + FADH2 (R00848, EC 1.1.5.3). Catalysed by glycerol-3-phosphate dehydrogenase: BHM04_04585.
* sn-Glycerol 3-phosphate => 1-Acyl-sn-glycerol 3-phosphate. Acyl phosphate + sn-Glycerol 3-phosphate <=> 1-Acyl-sn-glycerol 3-phosphate + Orthophosphate (R12241, EC 2.3.1.275). Catalysed by acyl phosphate:glycerol-3-phosphate acyltransferase: BHM04_04315.
* sn-Glycero-3-phosphoethanolamine => Ethanolamine + sn-Glycerol 3-phosphate. sn-Glycero-3-phosphoethanolamine + H2O <=> Ethanolamine + sn-Glycerol 3-phosphate (R01470, EC 3.1.4.46). Catalysed by glycerophosphoryl diester phosphodiesterase: BHM04_03200, BHM04_01940, BHM04_05735.
* CDP-diacylglycerol => Phosphatidylglycerophosphate. CDP-diacylglycerol + sn-Glycerol 3-phosphate <=> CMP + Phosphatidylglycerophosphate (R01801, EC 2.7.8.5). Catalysed by CDP-diacylglycerol---glycerol-3-phosphate 3-phosphatidyltransferase: BHM04_04740.
* Phosphatidylglycerol => Cardiolipin. 2 Phosphatidylglycerol <=> Cardiolipin + Glycerol (R07390, EC 2.7.8.-). Catalysed by cardiolipin synthase A/B: BHM04_12230.

Other genes on the map:
* BHM04_01670: lysophospholipase [K01048; EC 3.1.1.5]
